Organism: Hyphomicrobium facile. Proteins placed by automatic annotation (unreviewed entries).

Sub-pathway: glycolate from 2-phosphoglycolate
Step 1 of 1: phosphoglycolate phosphatase (EC 3.1.3.18). Genes: SAMN04488557_4143 (A0A1I7NX01)
  2-phosphoglycolate + H2O = glycolate + phosphate [RHEA:14369]

Pathway: glycolate biosynthesis (organic acid metabolism) in Hyphomicrobium facile.
